Aromatic amino acid biosynthesis in Desulfovibrio desulfuricans IC1

Genome GCF_017815575.1 (Thermodesulfobacteriota); 15 of 23 orthologous groups present.

- AroQ, 3-dehydroquinate dehydratase (COG0757; EC 4.2.1.10): J8J02_RS13865 (WP_027180824.1, 150 aa)
- AroE, Shikimate 5-dehydrogenase (COG0169; EC 1.1.1.25): J8J02_RS13860 (WP_022658836.1, 293 aa)
- AroK, Shikimate kinase (COG0703; EC 2.7.1.71): J8J02_RS02410 (WP_022657769.1, 187 aa), J8J02_RS14435 (WP_209818314.1, 181 aa)
- AroA, 5-enolpyruvylshikimate-3-phosphate synthase (COG0128; EC 2.5.1.19): J8J02_RS01765 (WP_209818590.1, 478 aa), J8J02_RS13835 (WP_022658831.1, 596 aa)
- AroC, Chorismate synthase (COG0082; EC 4.2.3.5): J8J02_RS14310 (WP_209818303.1, 365 aa)
- PheA, Chorismate mutase (COG1605; EC 5.4.99.5): J8J02_RS01770 (WP_209818591.1, 410 aa)
- PheA2, Prephenate dehydratase (COG0077; EC 4.2.1.51): J8J02_RS01770 (WP_209818591.1, 410 aa)
- TyrA, Prephenate dehydrogenase (COG0287; EC 1.3.1.12): J8J02_RS01760 (WP_245170863.1, 243 aa)
- TrpE, Anthranilate/para-aminobenzoate synthases component I (COG0147): J8J02_RS06145 (WP_022659202.1, 485 aa)
- PabA, Anthranilate/para-aminobenzoate synthase component II (glutamine amidotransferase) (COG0512): J8J02_RS06150 (WP_022659203.1, 530 aa)
- TrpD, Anthranilate phosphoribosyltransferase glycosyltransferase domain (COG0547; EC 2.4.2.18): J8J02_RS06150 (WP_022659203.1, 530 aa)
- TrpF, Phosphoribosylanthranilate isomerase (COG0135; EC 5.3.1.24): J8J02_RS06160 (WP_209819155.1, 210 aa)
- TrpC, Indole-3-glycerol phosphate synthase (COG0134; EC 4.1.1.48): J8J02_RS06155 (WP_022659204.1, 277 aa)
- TrpA, Tryptophan synthase alpha chain (COG0159; EC 4.2.1.20): J8J02_RS06170 (WP_022659207.1, 255 aa)
- TrpB, Tryptophan synthase beta chain (COG0133; EC 4.2.1.20): J8J02_RS06165 (WP_022659206.1, 397 aa), J8J02_RS11540 (WP_022659610.1, 403 aa)
Not found in this genome: AroGA (COG2876), AroG1 (COG0722), AroG2 (COG3200), AroB (COG0337), AroD (COG0710), AroK2 (COG1685), AroH (COG4401), TrpB2 (COG1350)
